Oxidative phosphorylation - Vibrio vulnificus 93U204
KEGG pathway vvl00190
Organism: Vibrio vulnificus 93U204 (Prokaryotes > Bacteria > other Gammaproteobacteria > Vibrio)
The steps and any description are KEGG's general ones. This genome's genes are matched to them by orthology.
Class: Metabolism > Energy metabolism

Reactions:
- Succinate + Quinone => Fumarate + Hydroquinone. Quinone + Succinate <=> Hydroquinone + Fumarate (R02164, EC 1.3.5.1). Catalysed by succinate dehydrogenase flavoprotein subunit: sdhA (VV93_v1c09530); succinate dehydrogenase iron-sulfur subunit: sdhB (VV93_v1c09540); succinate dehydrogenase cytochrome b subunit: sdhC (VV93_v1c09510); succinate dehydrogenase membrane anchor subunit: sdhD (VV93_v1c09520); succinate dehydrogenase flavoprotein subunit: VV93_v1c28200; succinate dehydrogenase iron-sulfur subunit: VV93_v1c28210; succinate dehydrogenase subunit C: VV93_v1c28220; succinate dehydrogenase subunit D: VV93_v1c28230.

Other genes on the map:
- VV93_v1c20760: NADH dehydrogenase, FAD-containing subunit [K03885; EC 1.6.5.9]
- VV93_v1c05370: ubiquinol-cytochrome c reductase, iron-sulfur subunit [K00411; EC 7.1.1.8]
- VV93_v1c05380: ubiquinol-cytochrome c reductase, cytochrome b [K00412]
- VV93_v1c05390: ubiquinol-cytochrome c reductase, cytochrome c1 [K00413]
- VV93_v1c40470: protoheme IX farnesyltransferase [K02257; EC 2.5.1.141]
- coxC (VV93_v1c40520): cytochrome c oxidase subunit III [K02276; EC 7.1.1.9]
- coxA (VV93_v1c40540): cytochrome c oxidase subunit I [K02274; EC 7.1.1.9]
- coxB (VV93_v1c40550): cytochrome c oxidase subunit II [K02275; EC 7.1.1.9]
- VV93_v1c40530: cytochrome c oxidase assembly protein subunit 11 [K02258]
- VV93_v1c40480: cytochrome oxidase assembly protein [K02259; EC 1.17.99.9]
- ccoN (VV93_v1c15610): cytochrome c oxidase cbb3-type subunit I [K00404; EC 7.1.1.9]
- ccoO (VV93_v1c15620): cytochrome c oxidase cbb3-type subunit II [K00405]
- ccoQ (VV93_v1c15630): cytochrome c oxidase cbb3-type subunit IV [K00407]
- ccoP (VV93_v1c15640): cytochrome c oxidase cbb3-type subunit III [K00406]
- VV93_v1c19930: cytochrome d ubiquinol oxidase, subunit I [K00425; EC 7.1.1.7]
- VV93_v1c19920: cytochrome d ubiquinol oxidase, subunit II [K00426; EC 7.1.1.7]
- VV93_v1c19910: membrane protein [K00424; EC 7.1.1.7]
- atpA (VV93_v1c29750): F0F1 ATP synthase subunit alpha [K02111; EC 7.1.2.2, 7.2.2.1]
- atpD (VV93_v1c29730): F0F1 ATP synthase subunit beta [K02112; EC 7.1.2.2, 7.2.2.1]
- atpG (VV93_v1c29740): F0F1 ATP synthase subunit gamma [K02115]
- atpH (VV93_v1c29760): F0F1 ATP synthase subunit delta [K02113]
- atpC (VV93_v1c29720): F0F1 ATP synthase subunit epsilon [K02114]
- atpB (VV93_v1c29790): F0F1 ATP synthase subunit A [K02108]
- atpF (VV93_v1c29770): F0F1 ATP synthase subunit B [K02109]
- atpE (VV93_v1c29780): F0F1 ATP synthase subunit C [K02110]
- VV93_v1c03990: inorganic pyrophosphatase [K01507; EC 3.6.1.1]
- VV93_v1c12940: manganese-dependent inorganic pyrophosphatase [K15986; EC 3.6.1.1]
- VV93_v1c06740: polyphosphate kinase [K00937; EC 2.7.4.1]
- VV93_v1c06830: polyphosphate kinase [K22468; EC 2.7.4.34]

Modules complete in this genome:
- Fumarate reductase, prokaryotes (M00150)
- Cytochrome c oxidase, cbb3-type (M00156)
- Cytochrome bd ubiquinol oxidase (M00153)
- Succinate dehydrogenase, prokaryotes (M00149)
- Cytochrome bc1 complex respiratory unit (M00151)
- Cytochrome c oxidase, prokaryotes (M00155)
- F-type ATPase, prokaryotes and chloroplasts (M00157)
